Glycogen metabolism in Mesocestoides corti

Class: Glycan biosynthesis. Proteins placed by automatic annotation (unreviewed entries).

Other members. Genes: MCOS_LOCUS5490 (A0A3P6GJ85), MCOS_LOCUS172 (A0A3P6HD26)
